EMBL GEMs Tessaracoccus lapidicaptus IPBSL 7: Mannan Metabolism
Organism: Tessaracoccus lapidicaptus IPBSL 7
3 reactions and 1 gene.
The model file names no subsystems; reactions are grouped by the subsystem or pathway that their identifiers have in BiGG, VMH, KEGG or MetaCyc, so a group may be only a fragment of its pathway.

reaction | equation | compartment | EC | gene rule | PMID
Mannase | H2O + Mannotetraose -> D-Mannose + Mannotriose (beta-1,4) | cytosol | - | WP_083196590.1 | -
Mannase | H2O + Mannotriose (beta-1,4) -> D-Mannose + Mannobiose (beta-1,4) | cytosol | - | WP_083196590.1 | -
Mannase | H2O + Mannobiose (beta-1,4) -> 2 D-Mannose | cytosol | - | WP_083196590.1 | -